Organism: Exophiala xenobiotica. Proteins placed by automatic annotation (unreviewed entries).

Sub-pathway: (S)-3-hydroxy-3-methylglutaryl-CoA from 3-isovaleryl-CoA
Step 2 of 3: methylcrotonoyl-CoA carboxylase (EC 6.4.1.4). Genes: PV05_10623 (A0A0D2BI15), PV05_02627 (A0A0D2D6Z4)
  3-methylbut-2-enoyl-CoA + hydrogencarbonate + ATP = 3-methyl-(2E)-glutaconyl-CoA + ADP + phosphate + H(+) [RHEA:13589]

Not placed at a step:
Member: propionyl-CoA carboxylase (EC 6.4.1.3). Genes: PV05_09085 (A0A0D2F0P9)
  propanoyl-CoA + hydrogencarbonate + ATP = (S)-methylmalonyl-CoA + ADP + phosphate + H(+) [RHEA:23720]
  butanoyl-CoA + hydrogencarbonate + ATP = (2S)-ethylmalonyl-CoA + ADP + phosphate + H(+) [RHEA:59520]

Pathway: L-leucine degradation (amino-acid degradation) in Exophiala xenobiotica.
